Acetyl-CoA biosynthesis in Bacillus zhangzhouensis

Class: Metabolic intermediate biosynthesis. Proteins placed by automatic annotation (unreviewed entries).

Sub-pathway: acetyl-CoA from acetate
Step 1 of 2: acetate kinase (EC 2.7.2.1). Genes: ackA (BA70_19080, A0A081LBQ9)
  acetate + ATP = acetyl phosphate + ADP [RHEA:11352]
